DTDP-L-rhamnose biosynthesis in Brenneria roseae subsp. americana

Class: Carbohydrate biosynthesis. Proteins placed by automatic annotation (unreviewed entries).

Member: dTDP-4-dehydrorhamnose 3,5-epimerase (EC 5.1.3.13). Genes: rfbC (B4923_06865, A0A2U1TW59)
  dTDP-4-dehydro-6-deoxy-alpha-D-glucose = dTDP-4-dehydro-beta-L-rhamnose [RHEA:16969]
Member: dTDP-4-dehydrorhamnose reductase (EC 1.1.1.133). Genes: rfbD (B4923_06870, A0A2U1TWB2)
  dTDP-beta-L-rhamnose + NADP(+) = dTDP-4-dehydro-beta-L-rhamnose + NADPH + H(+) [RHEA:21796]
